# Histidine metabolism - Microbulbifer aggregans
KEGG pathway micc00340
Organism: Microbulbifer aggregans (Prokaryotes > Bacteria > other Gammaproteobacteria > Microbulbifer)
Projected from a reference pathway through KEGG orthologs, so not all of it need apply to this organism.
Class: Metabolism > Amino acid metabolism

Histidine biosynthesis, PRPP => histidine (module M00026, complete in this genome)
(1) 5-Phospho-alpha-D-ribose 1-diphosphate <=> 1-(5-Phospho-D-ribosyl)-ATP. 1-(5-Phospho-D-ribosyl)-ATP + Diphosphate <=> ATP + 5-Phospho-alpha-D-ribose 1-diphosphate (R01071, EC 2.4.2.17). Catalysed by ATP phosphoribosyltransferase: hisG (AUP74_03403); ATP phosphoribosyltransferase regulatory subunit: hisZ (AUP74_01183).
(2) 1-(5-Phospho-D-ribosyl)-ATP => Phosphoribosyl-AMP. 1-(5-Phospho-D-ribosyl)-ATP + H2O <=> Phosphoribosyl-AMP + Diphosphate (R04035, EC 3.6.1.31). Catalysed by phosphoribosyl-ATP pyrophosphohydrolase: hisE (AUP74_00758).
(3) Phosphoribosyl-AMP => 5-(5-Phospho-D-ribosylaminoformimino)-1-(5-phosphoribosyl)-imidazole-4-carboxamide. Phosphoribosyl-AMP + H2O <=> 5-(5-Phospho-D-ribosylaminoformimino)-1-(5-phosphoribosyl)-imidazole-4-carboxamide (R04037, EC 3.5.4.19). Catalysed by phosphoribosyl-AMP cyclohydrolase: AUP74_00759.
(4) 5-(5-Phospho-D-ribosylaminoformimino)-1-(5-phosphoribosyl)-imidazole-4-carboxamide <=> N-(5'-Phospho-D-1'-ribulosylformimino)-5-amino-1-(5''-phospho-D-ribosyl)-4-imidazolecarboxamide (R04640, EC 5.3.1.16). Catalysed by phosphoribosylformimino-5-aminoimidazole carboxamide ribotide isomerase: hisA (AUP74_00654).
(5) N-(5'-Phospho-D-1'-ribulosylformimino)-5-amino-1-(5''-phospho-D-ribosyl)-4-imidazolecarboxamide => D-erythro-1-(Imidazol-4-yl)glycerol 3-phosphate. N-(5'-Phospho-D-1'-ribulosylformimino)-5-amino-1-(5''-phospho-D-ribosyl)-4-imidazolecarboxamide + L-Glutamine <=> D-erythro-1-(Imidazol-4-yl)glycerol 3-phosphate + 1-(5'-Phosphoribosyl)-5-amino-4-imidazolecarboxamide + L-Glutamate (R04558, EC 4.3.2.10). Catalysed by imidazole glycerol-phosphate synthase subunit HisF: hisF (AUP74_00653); imidazole glycerol-phosphate synthase subunit HisH: hisH1 (AUP74_00655).
(6) D-erythro-1-(Imidazol-4-yl)glycerol 3-phosphate => 3-(Imidazol-4-yl)-2-oxopropyl phosphate. D-erythro-1-(Imidazol-4-yl)glycerol 3-phosphate <=> 3-(Imidazol-4-yl)-2-oxopropyl phosphate + H2O (R03457, EC 4.2.1.19). Catalysed by imidazoleglycerol-phosphate dehydratase: hisB (AUP74_00656).
(7) 3-(Imidazol-4-yl)-2-oxopropyl phosphate <=> L-Histidinol phosphate. L-Histidinol phosphate + 2-Oxoglutarate <=> 3-(Imidazol-4-yl)-2-oxopropyl phosphate + L-Glutamate (R03243, EC 2.6.1.9). Catalysed by histidinol-phosphate aminotransferase: hisC (AUP74_00292).
(8) L-Histidinol phosphate => L-Histidinol. Reaction R03013. No gene is listed for this step.
(9) L-Histidinol => L-Histidinal. L-Histidinol + NAD+ <=> L-Histidinal + NADH + H+ (R03012, EC 1.1.1.23). Catalysed by histidinol dehydrogenase: hisD (AUP74_03402).
(10) L-Histidinal => L-Histidine. L-Histidinal + H2O + NAD+ <=> L-Histidine + NADH + H+ (R01163, EC 1.1.1.23). Catalysed by histidinol dehydrogenase: hisD.

Histidine degradation, histidine => N-formiminoglutamate => glutamate (module M00045, complete in this genome)
(1) L-Histidine => Urocanate. L-Histidine <=> Urocanate + Ammonia (R01168, EC 4.3.1.3). Catalysed by histidine ammonia-lyase: hutH (AUP74_00626).
(2) Urocanate => 4-Imidazolone-5-propanoate. 4-Imidazolone-5-propanoate <=> Urocanate + H2O (R02914, EC 4.2.1.49). Catalysed by urocanate hydratase: hutU (AUP74_00625).
(3) 4-Imidazolone-5-propanoate => N-Formimino-L-glutamate. 4-Imidazolone-5-propanoate + H2O <=> N-Formimino-L-glutamate (R02288, EC 3.5.2.7). Catalysed by imidazolonepropionase: hutI (AUP74_00623).
(4) N-Formimino-L-glutamate => N-Formyl-L-glutamate. Reaction R02286. No gene is listed for this step.
(5) N-Formyl-L-glutamate => L-Glutamate. Reaction R00525. No gene is listed for this step.
- Alternative to steps 4-5: N-Formimino-L-glutamate => L-Glutamate. N-Formimino-L-glutamate + H2O <=> L-Glutamate + Formamide (R02285, EC 3.5.3.8). Catalysed by formiminoglutamase: hutG (AUP74_00622).

Further reactions
- L-Histidine => Hercynine. L-Histidine + 3 S-Adenosyl-L-methionine + H+ <=> Hercynine + 3 S-Adenosyl-L-homocysteine (R01169, EC 2.1.1.44). Catalysed by L-histidine Nalpha-methyltransferase: egtD (AUP74_02569).
- Imidazole-4-acetaldehyde => Imidazole-4-acetate. Imidazole-4-acetaldehyde + NAD+ + H2O <=> Imidazole-4-acetate + NADH + H+ (R04065, EC 1.2.1.3). Catalysed by aldehyde dehydrogenase (NAD+): alkH (AUP74_01927), AUP74_00937, ald_2 (AUP74_03191).
- N-Methylhistamine => Methylimidazole acetaldehyde. N-Methylhistamine + H2O + Oxygen <=> Methylimidazole acetaldehyde + Ammonia + Hydrogen peroxide (R04674, EC 1.4.3.4). Catalysed by monoamine oxidase: rebO (AUP74_00316), puo (AUP74_02000).

Modules complete in this genome
- Histidine biosynthesis, PRPP => histidine (M00026)
- Histidine degradation, histidine => N-formiminoglutamate => glutamate (M00045)
